DTDP-L-rhamnose biosynthesis in Vandammella animalimorsus

Class: Carbohydrate biosynthesis. Proteins placed by automatic annotation (unreviewed entries).

Member: dTDP-4-dehydrorhamnose 3,5-epimerase (EC 5.1.3.13). Genes: rfbC (CK625_09615, A0A2A2AG70)
  dTDP-4-dehydro-6-deoxy-alpha-D-glucose = dTDP-4-dehydro-beta-L-rhamnose [RHEA:16969]
Member: dTDP-4-dehydrorhamnose reductase (EC 1.1.1.133). Genes: CK625_09835 (A0A2A2AGD3)
  dTDP-beta-L-rhamnose + NADP(+) = dTDP-4-dehydro-beta-L-rhamnose + NADPH + H(+) [RHEA:21796]
